7,8-dihydroneopterin triphosphate biosynthesis in Sporosarcina newyorkensis

Class: Cofactor biosynthesis. Proteins placed by automatic annotation (unreviewed entries).

Sub-pathway: 7,8-dihydroneopterin triphosphate from GTP
Step 1 of 1: GTP cyclohydrolase I (EC 3.5.4.16). Genes: folE (SAMN04244570_0504, A0A1T4XE77)
  GTP + H2O = 7,8-dihydroneopterin 3'-triphosphate + formate + H(+) [RHEA:17473]
